Organism: Nonomuraea jabiensis. Proteins placed by automatic annotation (unreviewed entries).

Sub-pathway: 7,8-dihydroneopterin triphosphate from GTP
Step 1 of 1: GTP cyclohydrolase I (EC 3.5.4.16). Genes: folE (HD596_002151, A0A7W9G1D9), folE (HD596_009247, A0A7W9GF07), folE (HD596_002450, A0A7W9L9K2), HD596_008495 (A0A7W9LFC5)
  GTP + H2O = 7,8-dihydroneopterin 3'-triphosphate + formate + H(+) [RHEA:17473]

Pathway: 7,8-dihydroneopterin triphosphate biosynthesis (cofactor biosynthesis) in Nonomuraea jabiensis.
